Acetoin degradation in Micromonospora viridifaciens

Class: Ketone degradation. Proteins placed by automatic annotation (unreviewed entries).

Other members. Genes: GA0074695_5407 (A0A1C4ZCV1)
